Organism: Vagococcus lutrae LBD1. Proteins placed by automatic annotation (unreviewed entries).

Sub-pathway: D-ribose 5-phosphate from D-ribulose 5-phosphate (non-oxidative stage)
Step 1 of 1: ribose-5-phosphate isomerase (EC 5.3.1.6). Genes: rpiA (T233_01648, V6Q3G8)
  aldehydo-D-ribose 5-phosphate = D-ribulose 5-phosphate [RHEA:14657]

Sub-pathway: D-ribulose 5-phosphate from D-glucose 6-phosphate (oxidative stage)
Step 1 of 3: glucose-6-phosphate dehydrogenase (NADP(+)) (EC 1.1.1.49); glucose-6-phosphate dehydrogenase [NAD(P)(+)] (EC 1.1.1.363). Genes: zwf (T233_01318, V6QAJ9)
  D-glucose 6-phosphate + NADP(+) = 6-phospho-D-glucono-1,5-lactone + NADPH + H(+) [RHEA:15841]
Step 3 of 3: phosphogluconate dehydrogenase (NADP(+)-dependent, decarboxylating) (EC 1.1.1.44). Genes: T233_00257 (V6QD44)
  6-phospho-D-gluconate + NADP(+) = D-ribulose 5-phosphate + CO2 + NADPH [RHEA:10116]

Pathway: pentose phosphate pathway (carbohydrate degradation) in Vagococcus lutrae LBD1.
